AMP biosynthesis via de novo pathway in Polaribacter irgensii 23-P

Class: Purine metabolism. Proteins placed by automatic annotation (unreviewed entries).

Sub-pathway: AMP from IMP
Step 1 of 2: adenylosuccinate synthase (EC 6.3.4.4). Genes: purA (PI23P_09610, A4C0D1)
  IMP + L-aspartate + GTP = N(6)-(1,2-dicarboxyethyl)-AMP + GDP + phosphate + 2 H(+) [RHEA:15753]
Step 2 of 2: adenylosuccinate lyase (EC 4.3.2.2). Genes: PI23P_11962 (A4C1P5)
  (2S)-2-[5-amino-1-(5-phospho-beta-D-ribosyl)imidazole-4-carboxamido]succinate = 5-amino-1-(5-phospho-beta-D-ribosyl)imidazole-4-carboxamide + fumarate [RHEA:23920]
  N(6)-(1,2-dicarboxyethyl)-AMP = fumarate + AMP [RHEA:16853]
